One subsystem of BMID000000141998_fly (Mouse-GEM), a genome-scale metabolic model of Drosophila melanogaster: 15 reactions and 30 genes.
The model file names no subsystems; reactions are grouped by the subsystem or pathway that their identifiers have in BiGG, VMH, KEGG or MetaCyc, so a group may be only a fragment of its pathway.

- H(+) + NADH(2-) + (6Z,9Z,12Z,15Z,18Z)-3-Oxotetracosapenta-6,9,12,15,18-enoyl-CoA <-> NAD(+) + (6Z,9Z,12Z,15Z,18Z)-3-Hydroxytetracosapenta-6,9,12,15,18-enoyl-CoA in the intracellular. 1 H(+) + 1 NADH(2-) + 1 (6Z,9Z,12Z,15Z,18Z)-3-Oxotetracosapenta-6,9,12,15,18-enoyl-CoA = 1 NAD(+) + 1 (6Z,9Z,12Z,15Z,18Z)-3-Hydroxytetracosapenta-6,9,12,15,18-enoyl-CoA (EC 1.1.1.211), encoded by Dmel_CG4389_i or Dmel_CG4389_2_i. KEGG: R07952
MXNREF: MNXR44312
SEED: rxn07742
- H2O + (2E,6Z,9Z,12Z,15Z,18Z)-Tetracosahexa-2,6,9,12,15,18-enoyl-CoA <-> (6Z,9Z,12Z,15Z,18Z)-3-Hydroxytetracosapenta-6,9,12,15,18-enoyl-CoA in the intracellular. 1 H2O + 1 (2E,6Z,9Z,12Z,15Z,18Z)-Tetracosahexa-2,6,9,12,15,18-enoyl-CoA = 1 (6Z,9Z,12Z,15Z,18Z)-3-Hydroxytetracosapenta-6,9,12,15,18-enoyl-CoA (EC 4.2.1.-), encoded by Dmel_CG4389_i or Dmel_CG4389_2_i. KEGG: R07951
MXNREF: MNXR44311
SEED: rxn07741
- H(+) + NADH(2-) + (6Z,9Z,12Z,15Z,18Z,21Z)-3-Oxotetracosahexa-6,9,12,15,18,21-enoyl-CoA <-> NAD(+) + (6Z,9Z,12Z,15Z,18Z,21Z)-3-Hydroxytetracosahexa-6,9,12,15,18,21- enoyl-CoA in the intracellular. 1 H(+) + 1 NADH(2-) + 1 (6Z,9Z,12Z,15Z,18Z,21Z)-3-Oxotetracosahexa-6,9,12,15,18,21-enoyl-CoA = 1 NAD(+) + 1 (6Z,9Z,12Z,15Z,18Z,21Z)-3-Hydroxytetracosahexa-6,9,12,15,18,21- enoyl-CoA (EC 1.1.1.211), encoded by Dmel_CG4389_i or Dmel_CG4389_2_i. KEGG: R07936
MXNREF: MNXR44303
SEED: rxn07726
- H2O + (2E,6Z,9Z,12Z,15Z,18Z,21Z)-Tetracosahepta-2,6,9,12,15,18,21-enoyl- CoA <-> (6Z,9Z,12Z,15Z,18Z,21Z)-3-Hydroxytetracosahexa-6,9,12,15,18,21- enoyl-CoA in the intracellular. 1 H2O + 1 (2E,6Z,9Z,12Z,15Z,18Z,21Z)-Tetracosahepta-2,6,9,12,15,18,21-enoyl- CoA = 1 (6Z,9Z,12Z,15Z,18Z,21Z)-3-Hydroxytetracosahexa-6,9,12,15,18,21- enoyl-CoA (EC 4.2.1.-, 4.2.1.74), encoded by Dmel_CG4389_i or Dmel_CG4389_2_i. KEGG: R07935
MXNREF: MNXR44302
REACTOME: REACT_112592, REACT_121210, REACT_126899, REACT_128372, REACT_129322, REACT_133844, REACT_134376, REACT_136855, REACT_136943, REACT_144239, REACT_144432, REACT_147041, REACT_147340, REACT_156406, REACT_34719
SEED: rxn07725
- FAD + (6Z,9Z,12Z,15Z,18Z)-Tetracosapentaenoyl-CoA <-> FADH2 + (2E,6Z,9Z,12Z,15Z,18Z)-Tetracosahexa-2,6,9,12,15,18-enoyl-CoA in the intracellular. 1 FAD + 1 (6Z,9Z,12Z,15Z,18Z)-Tetracosapentaenoyl-CoA = 1 FADH2 + 1 (2E,6Z,9Z,12Z,15Z,18Z)-Tetracosahexa-2,6,9,12,15,18-enoyl-CoA (EC 1.3.3.6), encoded by Dmel_CG17544_i or Dmel_CG4586_i or Dmel_CG5009_i or Dmel_CG5009_2_i or Dmel_CG9527_i or Dmel_CG9527_2_i or Dmel_CG9707_i or Dmel_CG9709_i. KEGG: R07950
MXNREF: MNXR60587
SEED: rxn07740
- H(+) + NADPH + 3-oxooctadecanoyl-CoA(4-) <-> NADP(+) + 3-hydroxyoctadecanoyl-CoA(4-) in the intracellular. 1 H(+) + 1 3-oxooctadecanoyl-CoA(4-) + 1 NADPH = 1 3-hydroxyoctadecanoyl-CoA(4-) + 1 NADP(+) (EC 1.1.1.-, 1.1.1.211, 1.1.1.330), encoded by Dmel_CG1444_i. KEGG: R07759
METACYC: RXN-9544
MXNREF: MNXR60504
REACTOME: REACT_126444, REACT_128881, REACT_131672, REACT_132755, REACT_132910, REACT_134766, REACT_136563, REACT_136578, REACT_138267, REACT_141593, REACT_144983, REACT_153203, REACT_22155
SEED: rxn07573
- H2O + trans-2-octadecenoyl-CoA(4-) <-> 3-hydroxyoctadecanoyl-CoA(4-) in the intracellular. 1 H2O + 1 trans-2-octadecenoyl-CoA(4-) = 1 3-hydroxyoctadecanoyl-CoA(4-) (EC 4.2.1.-, 4.2.1.134, 4.2.1.17, 4.2.1.74), encoded by Dmel_CG6746_i. BIGG: ECOAH8, ECOAH8p
KEGG: R07760
METACYC: RXN-9545
MXNREF: MNXR55317
REACTOME: REACT_22293
RHEA: 35347, 35348, 35349, 35350
SEED: rxn07574, rxn08413
- H(+) + NADPH + trans-2-octadecenoyl-CoA(4-) <-> NADP(+) + stearoyl-CoA(4-) in the intracellular. 1 H(+) + 1 NADPH + 1 trans-2-octadecenoyl-CoA(4-) = 1 stearoyl-CoA(4-) + 1 NADP(+) (EC 1.3.1.-, 1.3.1.38), encoded by Dmel_CG10849_i. KEGG: R07761
METACYC: RXN-9546
MXNREF: MNXR60505
REACTOME: REACT_109469, REACT_125903, REACT_128734, REACT_128737, REACT_130456, REACT_130473, REACT_131641, REACT_140042, REACT_140701, REACT_141298, REACT_141683, REACT_142410, REACT_144041, REACT_144701, REACT_147128, REACT_22330
SEED: rxn07575
- 2 H(+) + dioxygen + 2 ferrocytochrome b5 + stearoyl-CoA(4-) -> 2 H2O + 2 ferricytochrome b5 + oleoyl-CoA(4-) in the intracellular. 2 H(+) + 2 ferrocytochrome b5 + 1 stearoyl-CoA(4-) + 1 dioxygen = 2 ferricytochrome b5 + 2 H2O + 1 oleoyl-CoA(4-) (EC 1.14.19.1), encoded by Dmel_CG15531_i or Dmel_CG5887_i or Dmel_CG5925_i or Dmel_CG7923_i or Dmel_CG8630_i or Dmel_CG9743_i or Dmel_CG9747_i or MetaCyc_FBGN0038130_MONOMER_i or MetaCyc_FBGN0039754_MONOMER_i or MetaCyc_FBGN0039755_MONOMER_i or MetaCyc_FBGN0039756_MONOMER_i or MetaCyc_FBGN0043043_MONOMER_i or MetaCyc_FBGN0086687_MONOMER_i or MetaCyc_FBGN0029172_MONOMER_i or MetaCyc_FBGN0001941_MONOMER_i. KEGG: R02222
METACYC: 1.14.19.1-RXN
MXNREF: MNXR14994
- H2O + oleoyl-CoA(4-) -> H(+) + CoA + oleate in the intracellular. 1 H2O + 1 oleoyl-CoA(4-) = 1 H(+) + 1 CoA + 1 oleate (EC 3.1.2.-, 3.1.2.2, 3.1.2.20), encoded by MetaCyc_FBGN0039855_MONOMER_i or MetaCyc_FBGN0031844_MONOMER_i. BIGG: FACOAE181
BRENDA: BS360741
KEGG: R08176
METACYC: RXN-9666
MXNREF: MNXR1991
SEED: rxn08445, rxn11711
- H2O + stearoyl-CoA(4-) <-> H(+) + CoA + stearate in the intracellular. 1 H2O + 1 stearoyl-CoA(4-) = 1 H(+) + 1 CoA + 1 stearate (EC 3.1.2.2, 3.1.2.20), encoded by MetaCyc_FBGN0039855_MONOMER_i or MetaCyc_FBGN0031844_MONOMER_i. BIGG: FACOAE180
BRENDA: BS364452
KEGG: R08174
METACYC: RXN-9624
MXNREF: MNXR1990
RHEA: 30139, 30140, 30141, 30142
SEED: rxn08444
- FAD + (6Z,9Z,12Z,15Z,18Z,21Z)-Tetracosahexaenoyl-CoA <-> FADH2 + (2E,6Z,9Z,12Z,15Z,18Z,21Z)-Tetracosahepta-2,6,9,12,15,18,21-enoyl- CoA in the intracellular. 1 FAD + 1 (6Z,9Z,12Z,15Z,18Z,21Z)-Tetracosahexaenoyl-CoA = 1 FADH2 + 1 (2E,6Z,9Z,12Z,15Z,18Z,21Z)-Tetracosahepta-2,6,9,12,15,18,21-enoyl- CoA (EC 1.3.3.6), encoded by Dmel_CG17544_i or Dmel_CG4586_i or Dmel_CG5009_i or Dmel_CG5009_2_i or Dmel_CG9527_i or Dmel_CG9527_2_i or Dmel_CG9707_i or Dmel_CG9709_i. KEGG: R07934
MXNREF: MNXR60578
SEED: rxn07724
- 2 H2O + an oxidized electron acceptor + gamma-linolenoyl-CoA(4-) -> AH2 + dioxygen + linoleoyl-CoA(4-) in the intracellular. 2 H2O + 1 gamma-linolenoyl-CoA(4-) + 1 an oxidized electron acceptor = 1 AH2 + 1 dioxygen + 1 linoleoyl-CoA(4-) (EC 1.14.19.3), no gene assigned. KEGG: R03814
METACYC: 1.14.19.3-RXN, RXN-13427
MXNREF: MNXR59541
- H2O + linoleoyl-CoA(4-) <-> H(+) + CoA + linoleate in the intracellular. 1 H2O + 1 linoleoyl-CoA(4-) = 1 H(+) + 1 CoA + 1 linoleate (EC 3.1.2.-, 3.1.2.2), no gene assigned. KEGG: R08177
METACYC: LINOLEOYL-RXN
MXNREF: MNXR17904
SEED: rxn11712
- H(+) + CoA + arachidate <-> H2O + icosanoyl-CoA(4-) in the intracellular. 1 H(+) + 1 CoA + 1 arachidate = 1 icosanoyl-CoA(4-) + 1 H2O (EC 3.1.2.2), encoded by MetaCyc_FBGN0039855_MONOMER_i or MetaCyc_FBGN0031844_MONOMER_i. KEGG: R08175
METACYC: RXN-9629
MXNREF: MNXR17903
SEED: rxn11710

Subsystem: Biosynthesis of unsaturated fatty acids